Organism: Arabidopsis thaliana
Source: MapMan bin assignment (PLAZA 5.0)

Genes assigned to this bin (2):
- EIF4B1 (eukaryotic translation initiation factor 4B1)
- EIF4B2 (eukaryotic initiation factor 4B2)

MapMan bin: Protein biosynthesis > translation initiation > mRNA loading > mRNA unwinding factor (eIF4B)
Identifier: 17.4.2.2
Parent bin: Protein biosynthesis > translation initiation > mRNA loading
